A KEGG organism pathway
Organism: Lutzomyia longipalpis (Eukaryotes > Animals > Insects > Diptera)
The steps and any description are KEGG's general ones. This genome's genes are matched to them by orthology.
Only part of this genome's gene assignments is listed here.

## Reaction sequence 1 (genes listed for only part of it)
Step 1: D-Galactose <=> alpha-D-Galactose (R10619, EC 5.1.3.3). Catalysed by aldose 1-epimerase: 129786675.
Step 2: alpha-D-Galactose => alpha-D-Galactose 1-phosphate. ATP + alpha-D-Galactose <=> ADP + alpha-D-Galactose 1-phosphate (R01092, EC 2.7.1.6). Catalysed by galactokinase: 129786482.
Step 3: alpha-D-Galactose 1-phosphate + UDP-glucose <=> UDP-alpha-D-galactose + D-Glucose 1-phosphate. UDP-glucose + alpha-D-Galactose 1-phosphate <=> D-Glucose 1-phosphate + UDP-alpha-D-galactose (R00955, EC 2.7.7.12). Catalysed by UDPglucose--hexose-1-phosphate uridylyltransferase: Galt (129787618).
Step 4: UDP-alpha-D-galactose <=> UDP-glucose. Reaction R00291.

## Further reactions
D-Tagatose 6-phosphate <=> D-Tagatose 1,6-bisphosphate. D-Tagatose 6-phosphate + ATP <=> D-Tagatose 1,6-bisphosphate + ADP (R03236, EC 2.7.1.11). Catalysed by 6-phosphofructokinase 1: Pfk (129793486).
D-Tagatose 6-phosphate <=> D-Tagatose 1,6-bisphosphate. CTP + D-Tagatose 6-phosphate <=> CDP + D-Tagatose 1,6-bisphosphate (R03237, EC 2.7.1.11). Catalysed by 6-phosphofructokinase 1: Pfk.
D-Tagatose 6-phosphate <=> D-Tagatose 1,6-bisphosphate. UTP + D-Tagatose 6-phosphate <=> UDP + D-Tagatose 1,6-bisphosphate (R03238, EC 2.7.1.11). Catalysed by 6-phosphofructokinase 1: Pfk.
D-Tagatose 6-phosphate <=> D-Tagatose 1,6-bisphosphate. ITP + D-Tagatose 6-phosphate <=> IDP + D-Tagatose 1,6-bisphosphate (R03239, EC 2.7.1.11). Catalysed by 6-phosphofructokinase 1: Pfk.
alpha-D-Glucose 6-phosphate <=> alpha-D-Glucose. alpha-D-Glucose 6-phosphate + H2O <=> alpha-D-Glucose + Orthophosphate (R01788, EC 3.1.3.9). Catalysed by glucose-6-phosphatase: G6P (129791550).
Sucrose => D-Glucose + D-Fructose. Sucrose + H2O <=> D-Fructose + D-Glucose (R00801, EC 3.2.1.20). Catalysed by alpha-glucosidase: 129788999, 129789004, 129796550; lysosomal alpha-glucosidase: 129797460.
D-Glucose 1-phosphate <=> UDP-glucose. UTP + D-Glucose 1-phosphate <=> Diphosphate + UDP-glucose (R00289, EC 2.7.7.9). Catalysed by UTP--glucose-1-phosphate uridylyltransferase: UGP (129797014).
D-Glucose 1-phosphate <=> alpha-D-Glucose 6-phosphate (R00959, EC 5.4.2.2). Catalysed by phosphoglucomutase: Pgm1 (129797776); phosphoglucomutase / phosphopentomutase: Pgm2a (129788534).

The pathway described above: Galactose metabolism - Lutzomyia longipalpis
KEGG pathway lll00052
Class: Metabolism > Carbohydrate metabolism

## Modules complete in this genome
Galactose degradation, Leloir pathway, galactose => alpha-D-glucose-1P (M00632)
UDP-Gal biosynthesis, Gal => UDP-Gal (M00554)
